One subsystem of EMBL GEMs Flavobacterium degerlachei DSM 15718, a genome-scale metabolic model of Flavobacterium degerlachei DSM 15718: 9 reactions and 5 genes.
The model file names no subsystems; reactions are grouped by the subsystem or pathway that their identifiers have in BiGG, VMH, KEGG or MetaCyc, so a group may be only a fragment of its pathway.

1. Murein D,D-carboxypeptidase (murein5p3p) (periplasm), EC 3.4.16.4
   H2O + Two linked disacharide pentapeptide and tripeptide murein units (uncrosslinked, middle of chain) -> D-Alanine + Two linked disacharide tetrapeptide and tripeptide murein units (uncrosslinked, middle of chain)  (periplasm)

2. Murein polymerizing transglycosylase
   2 Undecaprenyl-diphospho-N-acetylmuramoyl-(N-acetylglucosamine)-L-ala-D-glu-meso-2,6-diaminopimeloyl-D-ala-D-ala [cytosol] -> 2 H+ [cytosol] + 2 Undecaprenyl diphosphate [cytosol] + Two linked disacharide pentapeptide murein units (uncrosslinked, middle of chain) [periplasm]
   Genes: WP_091428568.1 or WP_091432727.1 or WP_091433836.1

3. Murein crosslinking transpeptidase 1A:(A2pm->D-ala) (periplasm)
   Two linked disacharide pentapeptide murein units (uncrosslinked, middle of chain) -> D-Alanine + Two disacharide linked murein units, pentapeptide crosslinked tetrapeptide (A2pm->D-ala) (middle of chain)  (periplasm)
   Genes: WP_091431432.1

4. Murein D,D-carboxypeptidase (murein5px4p) (periplasm), EC 3.4.16.4
   H2O + Two disacharide linked murein units, pentapeptide crosslinked tetrapeptide (A2pm->D-ala) (middle of chain) -> D-Alanine + Two disacharide linked murein units, tetrapeptide corsslinked tetrapeptide (A2pm->D-ala) (middle of chain)  (periplasm)

5. Murein crosslinking transpeptidase 1B:(A2pm->A2pm) (periplasm)
   Two linked disacharide pentapeptide murein units (uncrosslinked, middle of chain) -> D-Alanyl-D-alanine + Two disacharide linked murein units, pentapeptide corsslinked tripeptide (A2pm->A2pm) (middle of chain)  (periplasm)
   Genes: WP_091431432.1

6. Murein L,D-carboxypeptidase (murein5px3p) (periplasm), EC 3.4.17.13
   H2O + Two disacharide linked murein units, pentapeptide corsslinked tripeptide (A2pm->A2pm) (middle of chain) -> D-Alanyl-D-alanine + Two disacharide linked murein units, tripeptide crosslinked tripeptide (A2pm->A2pm) (middle of chain)  (periplasm)

7. Murein polymerizing transglycosylase 2 (three linked units)
   Undecaprenyl-diphospho-N-acetylmuramoyl-(N-acetylglucosamine)-L-ala-D-glu-meso-2,6-diaminopimeloyl-D-ala-D-ala [cytosol] + Two linked disacharide pentapeptide murein units (uncrosslinked, middle of chain) [periplasm] -> H+ [cytosol] + Undecaprenyl diphosphate [cytosol] + Three linked disacharide pentapeptide murein units (uncrosslinked, middle of chain) [periplasm]
   Genes: WP_091428493.1

8. Murein crosslinking transpeptidase 1A:(A2pm->D-ala) (periplasm)
   Three linked disacharide pentapeptide murein units (uncrosslinked, middle of chain) -> 2 D-Alanine + Three disacharide linked murein units (pentapeptide crosslinked tetrapeptide (A2pm->D-ala) tetrapeptide corsslinked tetrapeptide (A2pm->D-ala)) (middle of chain)  (periplasm)
   Genes: WP_091431432.1

9. Murein D,D-carboxypeptidase (murein5px4px4p) (periplasm), EC 3.4.16.4
   H2O + Three disacharide linked murein units (pentapeptide crosslinked tetrapeptide (A2pm->D-ala) tetrapeptide corsslinked tetrapeptide (A2pm->D-ala)) (middle of chain) -> D-Alanine + Three disacharide linked murein units (tetrapeptide crosslinked tetrapeptide (A2pm->D-ala) & tetrapeptide corsslinked tetrapeptide (A2pm->D-ala)) (middle of chain)  (periplasm)

Genes: WP_091431432.1, WP_091428568.1, WP_091432727.1, WP_091433836.1, WP_091428493.1

Subsystem: Murein Biosynthesis